Aliivibrio_finisterrensis_MAG_02_testmultiplegenomes (TheMEMOLab/SalmonMicrobialGenomeAtlas_SMGA): Propanoate metabolism
Organism: Aliivibrio finisterrensis
5 reactions and 12 genes.

1. Acetoacetyl Coenzyme A:Acetate Coa-Transferase, EC 6.2.1.16
   Acetoacetate + ATP + Coenzyme A → Acetoacetyl-CoA + AMP + Diphosphate  (cytosol)
   Genes: Aliivibrio_finisterrensis_MAG_02__testmultiplegenomes.RAST.CDS.5348 or Aliivibrio_finisterrensis_MAG_02__testmultiplegenomes.RAST.CDS.1427 or Aliivibrio_finisterrensis_MAG_02__testmultiplegenomes.RAST.CDS.5079 or Aliivibrio_finisterrensis_MAG_02__testmultiplegenomes.RAST.CDS.2357 or Aliivibrio_finisterrensis_MAG_02__testmultiplegenomes.RAST.CDS.5071 or Aliivibrio_finisterrensis_MAG_02__testmultiplegenomes.RAST.CDS.2962

2. Acylyl-CoA reductase
   proton + Nicotinamide adenine dinucleotide phosphate - reduced + acryloyl-CoA(4-) ⇌ Nicotinamide adenine dinucleotide phosphate + Propanoyl-CoA  (cytosol)
   Genes: Aliivibrio_finisterrensis_MAG_02__testmultiplegenomes.RAST.CDS.2163

3. Phosphate acetyltransferase, EC 2.3.1.222, 2.3.1.8
   hydrogenphosphate + Propanoyl-CoA → Coenzyme A + Propanoyl phosphate  (cytosol)
   Genes: Aliivibrio_finisterrensis_MAG_02__testmultiplegenomes.RAST.CDS.2455

4. 2-Methylisocitrate Dehydratase, EC 4.2.1.99
   (Z)-but-2-ene-1,2,3-tricarboxylate + Water ⇌ (2S,3R)-3-hydroxybutane-1,2,3-tricarboxylate  (cytosol)
   Genes: Aliivibrio_finisterrensis_MAG_02__testmultiplegenomes.RAST.CDS.4194 or Aliivibrio_finisterrensis_MAG_02__testmultiplegenomes.RAST.CDS.3984 or Aliivibrio_finisterrensis_MAG_02__testmultiplegenomes.RAST.CDS.139

5. 2-Oxobutanoate formate lyase, EC 2.3.1, 2.3.1.54
   2-Oxobutanoate + Coenzyme A → Formate + Propanoyl-CoA  (cytosol)
   Genes: Aliivibrio_finisterrensis_MAG_02__testmultiplegenomes.RAST.CDS.4984

Genes: Aliivibrio_finisterrensis_MAG_02__testmultiplegenomes.RAST.CDS.5348, Aliivibrio_finisterrensis_MAG_02__testmultiplegenomes.RAST.CDS.1427, Aliivibrio_finisterrensis_MAG_02__testmultiplegenomes.RAST.CDS.5079, Aliivibrio_finisterrensis_MAG_02__testmultiplegenomes.RAST.CDS.2357, Aliivibrio_finisterrensis_MAG_02__testmultiplegenomes.RAST.CDS.5071, Aliivibrio_finisterrensis_MAG_02__testmultiplegenomes.RAST.CDS.2962, Aliivibrio_finisterrensis_MAG_02__testmultiplegenomes.RAST.CDS.2163, Aliivibrio_finisterrensis_MAG_02__testmultiplegenomes.RAST.CDS.4194, Aliivibrio_finisterrensis_MAG_02__testmultiplegenomes.RAST.CDS.3984, Aliivibrio_finisterrensis_MAG_02__testmultiplegenomes.RAST.CDS.139, Aliivibrio_finisterrensis_MAG_02__testmultiplegenomes.RAST.CDS.4984, Aliivibrio_finisterrensis_MAG_02__testmultiplegenomes.RAST.CDS.2455